# Photosynthesis > calvin cycle > ribulose-1,5-bisphosphat carboxylase/oxygenase (RuBisCo) activity > RuBisCo assembly > CPN60 chaperonin heterodimer > subunit alpha

Organism: Calamus simplicifolius
Source: MapMan bin assignment (PLAZA 5.0)

Genes assigned to this bin (2):
- CALSI_Maker00003619
- CALSI_Maker00012929

Identifier: 1.2.1.2.1.1
Parent bin: Photosynthesis > calvin cycle > ribulose-1,5-bisphosphat carboxylase/oxygenase (RuBisCo) activity > RuBisCo assembly > CPN60 chaperonin heterodimer
